L-arabinose degradation via L-ribulose in Muribaculum gordoncarteri

Class: Carbohydrate degradation. Proteins placed by automatic annotation (unreviewed entries).

Sub-pathway: D-xylulose 5-phosphate from L-arabinose (bacterial route)
Step 1 of 3: L-arabinose isomerase (EC 5.3.1.4). Genes: araA (E7746_11665, A0A4P7VQD9)
  beta-L-arabinopyranose = L-ribulose [RHEA:14821]
